Organism: Sorghum bicolor
Source: MapMan bin assignment (PLAZA 5.0)

Genes assigned to this bin (1):
- LOC8072251 (condensin complex subunit 1)

MapMan bin: Cell cycle organisation > mitosis and meiosis > chromatin condensation > condensin I complex > component CAP-D2A
Identifier: 13.3.1.2.1
Parent bin: Cell cycle organisation > mitosis and meiosis > chromatin condensation > condensin I complex
